Organism: Pseudomonas trivialis. Proteins placed by automatic annotation (unreviewed entries).

Sub-pathway: L-leucine from 3-methyl-2-oxobutanoate
Step 1 of 4: 2-isopropylmalate synthase (EC 2.3.3.13). Genes: leuA (AA957_19635, A0A0H5AUX0)
  3-methyl-2-oxobutanoate + acetyl-CoA + H2O = (2S)-2-isopropylmalate + CoA + H(+) [RHEA:21524]
Step 2 of 4: 3-isopropylmalate dehydratase (EC 4.2.1.33). Genes: leuD (AA957_23675, A0A0H5ADA0), leuC (AA957_23670, A0A0H5AHC3)
  (2R,3S)-3-isopropylmalate = (2S)-2-isopropylmalate [RHEA:32287]
Step 3 of 4: 3-isopropylmalate dehydrogenase (EC 1.1.1.85). Genes: leuB (AA957_23685, A0A0H5AFU7)
  (2R,3S)-3-isopropylmalate + NAD(+) = 4-methyl-2-oxopentanoate + CO2 + NADH [RHEA:32271]
Step 4 of 4: branched-chain-amino-acid transaminase (EC 2.6.1.42). Genes: AA957_03980 (A0A0H5A6X7)
  L-leucine + 2-oxoglutarate = 4-methyl-2-oxopentanoate + L-glutamate [RHEA:18321]
  L-isoleucine + 2-oxoglutarate = (S)-3-methyl-2-oxopentanoate + L-glutamate [RHEA:24801]
  L-valine + 2-oxoglutarate = 3-methyl-2-oxobutanoate + L-glutamate [RHEA:24813]

Pathway: L-leucine biosynthesis (amino-acid biosynthesis) in Pseudomonas trivialis.
